# Protein biosynthesis > ribosome biogenesis > large ribosomal subunit (LSU) > LSU processome > 60S ribosomal subunit cytoplasmic maturation > maturation factor (NSA2)

Organism: Dioscorea dumetorum
Source: MapMan bin assignment (PLAZA 5.0)

Genes assigned to this bin (2):
- DDU550G0583
- DDU869G0010

Identifier: 17.1.2.2.3.3
Parent bin: Protein biosynthesis > ribosome biogenesis > large ribosomal subunit (LSU) > LSU processome > 60S ribosomal subunit cytoplasmic maturation
